Acarbose and validamycin biosynthesis - Peteryoungia desertarenae
KEGG pathway pdes00525
Organism: Peteryoungia desertarenae (Prokaryotes > Bacteria > Alphaproteobacteria > Peteryoungia)
Genes are placed on KEGG's reference pathway by orthology. The organism may not use every step.
Only part of this genome's gene assignments is listed here.
Class: Metabolism > Biosynthesis of other secondary metabolites

## Reactions
D-Glucose 1-phosphate => dTDP-glucose. dTTP + D-Glucose 1-phosphate <=> Diphosphate + dTDP-glucose (R02328, EC 2.7.7.24). Catalysed by glucose-1-phosphate thymidylyltransferase: rfbA (FE840_018875).
dTDP-glucose => dTDP-4-oxo-6-deoxy-D-glucose. dTDP-glucose <=> dTDP-4-oxo-6-deoxy-D-glucose + H2O (R06513, EC 4.2.1.46). Catalysed by dTDP-glucose 4,6-dehydratase: rfbB (FE840_018870).
